Thiamine metabolism in Brucella oryzae
Subsystem of 335286.3 (emmamglass/ProbioticsAndWomensHealth), a genome-scale metabolic model of Brucella oryzae. It holds 11 reactions and 15 genes.
The model file names no subsystems; reactions are grouped by the subsystem or pathway that their identifiers have in BiGG, VMH, KEGG or MetaCyc, so a group may be only a fragment of its pathway.
Identifiers like oan:Oant_0279 are KEGG genes, often of other species, which seem to stand in for this genome's matching genes.

- Toxopyrimidine + 4-Methyl-5--2-hydroxyethyl-thiazole => Thiamin + H2O in the cytosol. Thiamin Hydrolase (EC 3.5.99.2), encoded by oan:Oant_0279 or oah:DR92_2445.
- ATP + Thiamin <=> AMP + TPP + H+ in the cytosol. Thiamine Pyrophosphokinase (EC 2.7.6.2), encoded by oan:Oant_1143.
- H2O + TPP <=> Phosphate + H+ + Thiamine phosphate in the cytosol. Thiamin Diphosphate Phosphohydrolase (EC 3.6.1.15), encoded by psuu:Psuf_007680.
- 4-Methyl-5--2-phosphoethyl-thiazole + 4-Amino-2-methyl-5-diphosphomethylpyrimidine + H+ <=> Thiamine phosphate + PPi in the cytosol. Tmp-Ppase (EC 2.5.1.3), encoded by oan:Oant_1208 or oan:Oant_0281.
- H2O + Thiamine phosphate => Phosphate + H+ + Thiamin in the cytosol. Rxnqt-4191.D (EC 3.1.3.-, 3.1.3.100, 3.1.3.2), encoded by psuu:Psuf_007680 or ops:A8A54_10980 or bba:Bd3653.
- ATP + Thiamine phosphate => ADP + TPP in the cytosol. ATP:thiamin-phosphate phosphotransferase (EC 2.7.4.16), encoded by dvn:HQ394_00345.
- ATP + Toxopyrimidine <=> ADP + H+ + 4-Amino-5-phosphomethyl-2-methylpyrimidine in the cytosol. Hydroxymethylpyrimidine Kinase (Phosphorylating) (EC 2.7.1.49), encoded by pro:HMPREF0669_01622 or oan:Oant_0285.
- 4-Amino-5-phosphomethyl-2-methylpyrimidine + ATP <=> ADP + 4-Amino-2-methyl-5-diphosphomethylpyrimidine in the cytosol. Hydroxymethylpyrimidine Phosphokinase (EC 2.7.4.7), encoded by pro:HMPREF0669_01622 or oan:Oant_0285.
- ATP + 4-Methyl-5--2-hydroxyethyl-thiazole <=> ADP + H+ + 4-Methyl-5--2-phosphoethyl-thiazole in the cytosol. Hydroxyethylthiazole Kinase (EC 2.7.1.50), encoded by bmet:BMMGA3_07545.
- Glycine => Iminoglycine + 2 H+ in the cytosol. glycine oxidase (EC 1.4.3.19), encoded by rhi:NGR_b02920 or oah:DR92_24.
- Pyruvate + H+ + Glyceraldehyde3-phosphate => 1-deoxy-D-xylulose5-phosphate + CO2 in the cytosol. 1-Deoxy-D-Xylulose-5-Phosphate Synthase (EC 2.2.1.7), encoded by oan:Oant_0547.

Genes: oan:Oant_0279, oah:DR92_2445, oan:Oant_1208, oan:Oant_0281, pro:HMPREF0669_01622, oan:Oant_0285, bmet:BMMGA3_07545, rhi:NGR_b02920, oah:DR92_24, psuu:Psuf_007680, ops:A8A54_10980, bba:Bd3653, oan:Oant_0547, dvn:HQ394_00345, oan:Oant_1143